Ligases: forming carbon-sulfur bonds (EC 6.2) in the metabolic network rhea_AQUAE of Aquifex aeolicus (strain VF5)

- succinate--CoA ligase (ADP-forming): succinyl-CoA + ADP + phosphate <=> CoA + ATP + succinate [generic compartment 1]. Genes: aq_1620 or aq_1622. EC 6.2.1.5
- succinate--CoA ligase (GDP-forming): GDP + succinyl-CoA + phosphate <=> GTP + CoA + succinate [generic compartment 1]. Genes: aq_1620 or aq_1622. EC 6.2.1.4
- 6-carboxyhexanoate--CoA ligase: diphosphate + AMP + 6-carboxyhexanoyl-CoA <=> CoA + ATP + heptanedioate [generic compartment 1]. Genes: aq_1659. EC 6.2.1.14
